Alanine, aspartate and glutamate metabolism - Thomasclavelia spiroformis
KEGG pathway tsf00250
Organism: Thomasclavelia spiroformis (Prokaryotes > Bacteria > other Bacillota > Thomasclavelia)
Derived from the reference map by orthology, which does not show that the pathway is active here.
Class: Metabolism > Amino acid metabolism

## Reactions
  L-Glutamate <=> Ammonia + 2-Oxoglutarate. L-Glutamate + NADP+ + H2O <=> 2-Oxoglutarate + Ammonia + NADPH + H+ (R00248, EC 1.4.1.13, 1.4.1.4). Catalysed by glutamate dehydrogenase (NADP+): gdhA (NQ543_08225); glutamate synthase (NADPH) small chain: NQ543_09920, gltA (NQ543_11110).
  L-Glutamine + 2-Oxoglutarate => L-Glutamate. 2 L-Glutamate + NADP+ <=> L-Glutamine + 2-Oxoglutarate + NADPH + H+ (R00114, EC 1.4.1.13). Catalysed by glutamate synthase (NADPH) small chain: NQ543_09920, gltA.
  L-Glutamate => L-Glutamine. ATP + L-Glutamate + Ammonia <=> ADP + Orthophosphate + L-Glutamine (R00253, EC 6.3.1.2). Catalysed by glutamine synthetase: NQ543_01060, NQ543_05200, NQ543_09935.
  L-Glutamine => Ammonia + L-Glutamate. L-Glutamine + H2O <=> L-Glutamate + Ammonia (R00256, EC 6.3.5.5). Catalysed by carbamoyl-phosphate synthase large subunit: carB (NQ543_05225), carB (NQ543_10820); carbamoyl-phosphate synthase small subunit: carA (NQ543_05220).
  L-Glutamine => Carbamoyl phosphate. 2 ATP + L-Glutamine + HCO3- + H2O <=> 2 ADP + Orthophosphate + L-Glutamate + Carbamoyl phosphate (R00575, EC 6.3.5.5). Catalysed by carbamoyl-phosphate synthase large subunit: carB; carbamoyl-phosphate synthase small subunit: carA.
  L-Glutamine => D-Glucosamine 6-phosphate. L-Glutamine + D-Fructose 6-phosphate <=> L-Glutamate + D-Glucosamine 6-phosphate (R00768, EC 2.6.1.16). Catalysed by glutamine---fructose-6-phosphate transaminase (isomerizing): glmS (NQ543_01940).
  L-Glutamine => 5-Phosphoribosylamine. 5-Phosphoribosylamine + Diphosphate + L-Glutamate <=> L-Glutamine + 5-Phospho-alpha-D-ribose 1-diphosphate + H2O (R01072, EC 2.4.2.14). Catalysed by amidophosphoribosyltransferase: NQ543_01430, purF (NQ543_05215).
  L-Aspartate => Oxaloacetate. L-Aspartate + H2O + Oxygen <=> Oxaloacetate + Ammonia + Hydrogen peroxide (R00357, EC 1.4.3.16). Catalysed by L-aspartate oxidase: NQ543_11155.
  L-Aspartate => L-Asparagine. ATP + L-Aspartate + Ammonia <=> AMP + Diphosphate + L-Asparagine (R00483, EC 6.3.1.1). Catalysed by aspartate--ammonia ligase: asnA (NQ543_06370).
  L-Asparagine => L-Aspartate. L-Asparagine + H2O <=> L-Aspartate + Ammonia (R00485, EC 3.5.1.1). Catalysed by L-asparaginase: NQ543_08710.
  L-Aspartate <=> L-Asparagine. ATP + L-Aspartate + L-Glutamine + H2O <=> AMP + Diphosphate + L-Asparagine + L-Glutamate (R00578, EC 6.3.5.4). Catalysed by asparagine synthase (glutamine-hydrolysing): asnB (NQ543_09930), asnB (NQ543_10205).
  L-Aspartate => N6-(1,2-Dicarboxyethyl)-AMP. GTP + IMP + L-Aspartate <=> GDP + Orthophosphate + N6-(1,2-Dicarboxyethyl)-AMP (R01135, EC 6.3.4.4). Catalysed by adenylosuccinate synthase: NQ543_04655.
  N6-(1,2-Dicarboxyethyl)-AMP => Fumarate. N6-(1,2-Dicarboxyethyl)-AMP <=> Fumarate + AMP (R01083, EC 4.3.2.2). Catalysed by adenylosuccinate lyase: purB (NQ543_06380).
  L-Aspartate => N-Carbamoyl-L-aspartate. Carbamoyl phosphate + L-Aspartate <=> Orthophosphate + N-Carbamoyl-L-aspartate (R01397, EC 2.1.3.2). Catalysed by aspartate carbamoyltransferase catalytic subunit: NQ543_02985.
  L-Aspartate => N-(L-Arginino)succinate. ATP + L-Citrulline + L-Aspartate <=> AMP + Diphosphate + N-(L-Arginino)succinate (R01954, EC 6.3.4.5). Catalysed by argininosuccinate synthase: NQ543_09450.
  N-(L-Arginino)succinate => Fumarate. N-(L-Arginino)succinate <=> Fumarate + L-Arginine (R01086, EC 4.3.2.1). Catalysed by argininosuccinate lyase: argH (NQ543_09455).
